A KEGG organism pathway
Organism: Mycoplasma tauri (Prokaryotes > Bacteria > Mycoplasmatota > Mycoplasma)
The steps and any description are KEGG's general ones. This genome's genes are matched to them by orthology.
Only part of this genome's gene assignments is listed here.

Reactions:
Acyl-[acyl-carrier protein] => Acyl phosphate. Acyl-[acyl-carrier protein] + Orthophosphate <=> Acyl phosphate + Acyl-carrier protein (R12240, EC 2.3.1.274). Catalysed by phosphate acyltransferase: plsX (JS510_01455).

The pathway described above: Glycerolipid metabolism - Mycoplasma tauri
KEGG pathway mtau00561
Class: Metabolism > Lipid metabolism
